L-isoleucine biosynthesis in Arenimonas composti TR7-09 = DSM 18010

Class: Amino-acid biosynthesis. Proteins placed by automatic annotation (unreviewed entries).

Sub-pathway: L-isoleucine from 2-oxobutanoate
Step 4 of 4: branched-chain-amino-acid transaminase (EC 2.6.1.42). Genes: ilvE (P873_11135, A0A091BY95)
  L-leucine + 2-oxoglutarate = 4-methyl-2-oxopentanoate + L-glutamate [RHEA:18321]
  L-isoleucine + 2-oxoglutarate = (S)-3-methyl-2-oxopentanoate + L-glutamate [RHEA:24801]
  L-valine + 2-oxoglutarate = 3-methyl-2-oxobutanoate + L-glutamate [RHEA:24813]
